Tetrahydrobiopterin biosynthesis in Danionella cerebrum

Class: Cofactor biosynthesis. Proteins placed by automatic annotation (unreviewed entries).

Other members. Genes: DNTS_016184 (A0A553Q508)
